Oxidative phosphorylation in Amnibacterium flavum

Class: Energy metabolism. Proteins placed by automatic annotation (unreviewed entries).

Member: cytochrome-c oxidase (EC 7.1.1.9). Genes: ctaD (DDQ50_13305, A0A2V1HSL5)
  4 Fe(II)-[cytochrome c] + O2 + 8 H(+)(in) = 4 Fe(III)-[cytochrome c] + 2 H2O + 4 H(+)(out) [RHEA:11436]
